Ethanolamine degradation in Donghicola eburneus

Class: Amine and polyamine degradation. Proteins placed by automatic annotation (unreviewed entries).

Member: ethanolamine ammonia-lyase (EC 4.3.1.7). Genes: eutB (KARMA_0302, A0A1M4MV56), eutC (KARMA_0301, A0A1M4MWK2)
  ethanolamine = acetaldehyde + NH4(+) [RHEA:15313]
